Galactose metabolism in Enterococcus pallens ATCC BAA 351
Subsystem of AGORA2 Enterococcus pallens ATCC BAA 351, a genome-scale metabolic model of Enterococcus pallens ATCC BAA 351, version 2.01. It holds 9 reactions and 24 genes.

reaction | equation | compartment | EC | gene rule | PMID
6PGALSZ2i: 6-phospho-beta-galactosidase | H2O + Lactose 6-phosphate <=> 6-Phospho-D-galactose + beta D-glucose | cytosol | 3.2.1.85 | I588_RS14100 | -
GAL6PI: galactose-6-phosphate isomerase | 6-Phospho-D-galactose <=> D-Tagatose 6-phosphate | cytosol | 5.3.1.26 | I588_RS08940 or I588_RS08935 | -
GLTPD: Galactitol-1-phosphate dehydrogenase | Galactitol 1-phosphate + NAD+ <=> H+ + NADH + D-Tagatose 6-phosphate | cytosol | 1.1.1.251 | I588_RS01410 or I588_RS19805 or I588_RS02455 or I588_RS25295 or I588_RS25265 or I588_RS12095 or I588_RS10595 or I588_RS12200 or I588_RS03345 | -
GALU: UTP-Glucose-1-Phosphate Uridylyltransferase | D-Glucose 1-phosphate + H+ + UTP <=> Diphosphate + UDPglucose | cytosol | 2.7.7.9 | I588_RS16775 | -
UDPG4E: UDPglucose 4-Epimerase | UDPglucose <=> UDP-D-galactose(2-) | cytosol | 5.1.3.2 | I588_RS14840 or I588_RS14430 | -
GALT: Galactose-1-Phosphate Uridylyltransferase | D-galactopyranose 1-phosphate + H+ + UTP <=> Diphosphate + UDP-D-galactose(2-) | cytosol | 2.7.7.10, 2.7.7.64 | I588_RS00415 or I588_RS14425 | -
LACZ: b-galactosidase | H2O + Lactose => D-Galactose + D-glucose | cytosol | 3.2.1.23 | I588_RS09315 | -
GALK: Galactokinase | ATP + D-Galactose => ADP + D-galactopyranose 1-phosphate + H+ | cytosol | 2.7.1.6 | I588_RS02380 | -
TGBPA: Tagatose-bisphosphate aldolase | D-Tagatose 1,6-biphosphate <=> Dihydroxyacetone phosphate + Glyceraldehyde 3-phosphate | cytosol | 4.1.2.40 | I588_RS04830 or I588_RS17960 or I588_RS01405 or I588_RS08925 or I588_RS09330 | -